Biotin biosynthesis in Faecalibaculum rodentium ALO17

Genome GCF_001564455.1 (Erysipelotrichia); 1 of 8 orthologous groups present.

- UbiE, Ubiquinone/menaquinone biosynthesis C-methylase UbiE/MenG (COG2226): aalo17_RS08675 (WP_158507771.1, 258 aa), aalo17_RS09105 (WP_067558533.1, 383 aa)
Not found in this genome: CypX (COG2124), BioW (COG1424), BioF (COG0156), BioA (COG0161), BioD (COG0132), BioB (COG0502), BirA2 (COG0340)
